Pathway: Biosynthesis of unsaturated fatty acids - Kwoniella dejecticola
KEGG pathway kdj01040
Organism: Kwoniella dejecticola (Eukaryotes > Fungi > Basidiomycetes > Tremellomycetes)
Projected from a reference pathway through KEGG orthologs, so not all of it need apply to this organism.
Class: Metabolism > Lipid metabolism

## beta-Oxidation, peroxisome, VLCFA (module M00861, partly present)
1) (6Z,9Z,12Z,15Z,18Z,21Z)-Tetracosahexaenoyl-CoA => (2E,6Z,9Z,12Z,15Z,18Z,21Z)-Tetracosaheptaenoyl-CoA. (6Z,9Z,12Z,15Z,18Z,21Z)-Tetracosahexaenoyl-CoA + Oxygen <=> (2E,6Z,9Z,12Z,15Z,18Z,21Z)-Tetracosaheptaenoyl-CoA + Hydrogen peroxide (R07934, EC 1.3.3.6). Catalysed by acyl-CoA oxidase: I303_106292 (28970011).
2) (2E,6Z,9Z,12Z,15Z,18Z,21Z)-Tetracosaheptaenoyl-CoA => (3R,6Z,9Z,12Z,15Z,18Z,21Z)-3-Hydroxytetracosahexaenoyl-CoA. Reaction R07935. No gene is listed for this step.
3) (3R,6Z,9Z,12Z,15Z,18Z,21Z)-3-Hydroxytetracosahexaenoyl-CoA => (6Z,9Z,12Z,15Z,18Z,21Z)-3-Oxotetracosahexaenoyl-CoA. Reaction R07936. No gene is listed for this step.
4) (6Z,9Z,12Z,15Z,18Z,21Z)-3-Oxotetracosahexaenoyl-CoA => (4Z,7Z,10Z,13Z,16Z,19Z)-Docosahexaenoyl-CoA. (4Z,7Z,10Z,13Z,16Z,19Z)-Docosahexaenoyl-CoA + Acetyl-CoA <=> CoA + (6Z,9Z,12Z,15Z,18Z,21Z)-3-Oxotetracosahexaenoyl-CoA (R07937, EC 2.3.1.16). Catalysed by acetyl-CoA acyltransferase 1: I303_100145 (28963844).
5) New starting compound: (6Z,9Z,12Z,15Z,18Z)-Tetracosapentaenoyl-CoA => (2E,6Z,9Z,12Z,15Z,18Z)-Tetracosahexaenoyl-CoA. (6Z,9Z,12Z,15Z,18Z)-Tetracosapentaenoyl-CoA + Oxygen <=> (2E,6Z,9Z,12Z,15Z,18Z)-Tetracosahexaenoyl-CoA + Hydrogen peroxide (R07950, EC 1.3.3.6). Catalysed by acyl-CoA oxidase: I303_106292.
6) (2E,6Z,9Z,12Z,15Z,18Z)-Tetracosahexaenoyl-CoA => (3R,6Z,9Z,12Z,15Z,18Z)-3-Hydroxytetracosapentaenoyl-CoA. Reaction R07951. No gene is listed for this step.
7) (3R,6Z,9Z,12Z,15Z,18Z)-3-Hydroxytetracosapentaenoyl-CoA => (6Z,9Z,12Z,15Z,18Z)-3-Oxotetracosapentaenoyl-CoA. Reaction R07952. No gene is listed for this step.
8) (6Z,9Z,12Z,15Z,18Z)-3-Oxotetracosapentaenoyl-CoA => (4Z,7Z,10Z,13Z,16Z)-Docosapentaenoyl-CoA. (4Z,7Z,10Z,13Z,16Z)-Docosapentaenoyl-CoA + Acetyl-CoA <=> CoA + (6Z,9Z,12Z,15Z,18Z)-3-Oxotetracosapentaenoyl-CoA (R07953, EC 2.3.1.16). Catalysed by acetyl-CoA acyltransferase 1: I303_100145.

## Further reactions
3-Oxostearoyl-CoA + NADPH + H+ => NADP+ + 3-Hydroxyoctadecanoyl-CoA. 3-Oxostearoyl-CoA + NADPH + H+ <=> 3-Hydroxyoctadecanoyl-CoA + NADP+ (R07759, EC 1.1.1.330). Catalysed by 17beta-estradiol 17-dehydrogenase / very-long-chain 3-oxoacyl-CoA reductase: I303_104830 (28967888).
NADPH + H+ + (2E)-Octadecenoyl-CoA => Stearoyl-CoA. (2E)-Octadecenoyl-CoA + NADPH + H+ <=> Stearoyl-CoA + NADP+ (R07761, EC 1.3.1.93). Catalysed by very-long-chain enoyl-CoA reductase: I303_108377 (28970995).
Stearoyl-CoA => Oleoyl-CoA. Stearoyl-CoA + 2 Ferrocytochrome b5 + Oxygen + 2 H+ <=> Oleoyl-CoA + 2 Ferricytochrome b5 + 2 H2O (R02222, EC 1.14.19.1). Catalysed by stearoyl-CoA desaturase (Delta-9 desaturase): I303_102091 (28965467), I303_107589 (28971298).
Links Oleoyl-CoA and Linoleoyl-CoA. Oleoyl-CoA + 2 Ferrocytochrome b5 + Oxygen + 2 H+ <=> Linoleoyl-CoA + 2 Ferricytochrome b5 + 2 H2O (R11043, EC 1.14.19.6). Catalysed by omega-6 fatty acid desaturase / acyl-lipid omega-6 desaturase (Delta-12 desaturase): I303_105194 (28969058).
Palmitoyl-CoA => Palmitoleoyl-CoA. Palmitoyl-CoA + 2 Ferrocytochrome b5 + Oxygen + 2 H+ <=> Palmitoleoyl-CoA + 2 Ferricytochrome b5 + 2 H2O (R12173, EC 1.14.19.1). Catalysed by stearoyl-CoA desaturase (Delta-9 desaturase): I303_102091, I303_107589.
